Glycerol degradation via glycerol kinase pathway in Brevibacterium aurantiacum

Class: Polyol metabolism. Proteins placed by automatic annotation (unreviewed entries).

Sub-pathway: sn-glycerol 3-phosphate from glycerol
Step 1 of 1: glycerol kinase (EC 2.7.1.30). Genes: glpK (BAUR9175_02512, A0A1D7W1B1), glpK (FO013_07995, A0A556CH54)
  glycerol + ATP = sn-glycerol 3-phosphate + ADP + H(+) [RHEA:21644]
